DTDP-L-rhamnose biosynthesis in Niabella ginsenosidivorans

Class: Carbohydrate biosynthesis. Proteins placed by automatic annotation (unreviewed entries).

Member: dTDP-4-dehydrorhamnose 3,5-epimerase (EC 5.1.3.13). Genes: A8C56_07050 (A0A1A9I227), A8C56_11590 (A0A1A9I4B6)
  dTDP-4-dehydro-6-deoxy-alpha-D-glucose = dTDP-4-dehydro-beta-L-rhamnose [RHEA:16969]
Member: dTDP-4-dehydrorhamnose reductase (EC 1.1.1.133). Genes: A8C56_11585 (A0A1A9I4C8), A8C56_13910 (A0A1A9I4E6)
  dTDP-beta-L-rhamnose + NADP(+) = dTDP-4-dehydro-beta-L-rhamnose + NADPH + H(+) [RHEA:21796]
